Pathway: Nicotinate and nicotinamide metabolism - Deinococcus psychrotolerans
KEGG pathway dph00760
Organism: Deinococcus psychrotolerans (Prokaryotes > Bacteria > Deinococcota > Deinococcus)
Projected from a reference pathway through KEGG orthologs, so not all of it need apply to this organism.
Class: Metabolism > Metabolism of cofactors and vitamins

Reactions:
Nicotinate D-ribonucleotide <=> Deamino-NAD+. ATP + Nicotinate D-ribonucleotide <=> Diphosphate + Deamino-NAD+ (R03005, EC 2.7.7.1). Catalysed by HTH-type transcriptional regulator, transcriptional repressor of NAD biosynthesis genes: EHF33_11735; bifunctional NMN adenylyltransferase/nudix hydrolase: EHF33_11705.
Succinate semialdehyde => Succinate. Succinate semialdehyde + NAD+ + H2O <=> Succinate + NADH + H+ (R00713, EC 1.2.1.16). Catalysed by succinate-semialdehyde dehydrogenase / glutarate-semialdehyde dehydrogenase: EHF33_16225.
Succinate semialdehyde => Succinate. Succinate semialdehyde + NADP+ + H2O <=> Succinate + NADPH + H+ (R00714, EC 1.2.1.16, 1.2.1.79). Catalysed by succinate-semialdehyde dehydrogenase / glutarate-semialdehyde dehydrogenase: EHF33_16225.
Nicotinate D-ribonucleotide => Nicotinate D-ribonucleoside. Nicotinate D-ribonucleotide + H2O <=> Nicotinate D-ribonucleoside + Orthophosphate (R03346, EC 3.1.3.5). Catalysed by 5'-nucleotidase: EHF33_06915; 5'/3'-nucleotidase: surE (EHF33_11950).
Nicotinate D-ribonucleoside <=> Nicotinate. Nicotinate D-ribonucleoside + Orthophosphate <=> Nicotinate + alpha-D-Ribose 1-phosphate + H+ (R02295, EC 2.4.2.1). Catalysed by purine-nucleoside phosphorylase: deoD (EHF33_00520).
Nicotinamide D-ribonucleotide <=> NAD+. ATP + Nicotinamide D-ribonucleotide <=> Diphosphate + NAD+ (R00137, EC 2.7.7.1). Catalysed by HTH-type transcriptional regulator, transcriptional repressor of NAD biosynthesis genes: EHF33_11735; bifunctional NMN adenylyltransferase/nudix hydrolase: EHF33_11705.
NAD+ <=> NADP+. NADPH + NAD+ <=> NADP+ + NADH (R00112, EC 1.6.1.1). Catalysed by NAD(P) transhydrogenase: EHF33_01825.
NAD+ => Nicotinamide. NAD+ + Histone N6-acetyl-L-lysine + H2O <=> Nicotinamide + Histone-L-lysine + O-Acetyl-ADP-ribose + H+ (R10633, EC 2.3.1.286). Catalysed by NAD-dependent protein deacetylase/lipoamidase: EHF33_11385.
NAD+ => Nicotinamide. NAD+ + Protein N6-acetyl-L-lysine + H2O <=> Nicotinamide + Protein lysine + O-Acetyl-ADP-ribose + H+ (R10634, EC 2.3.1.286). Catalysed by NAD-dependent protein deacetylase/lipoamidase: EHF33_11385.
Nicotinamide D-ribonucleotide <=> Nicotinamide. Nicotinamide D-ribonucleotide + Diphosphate <=> Nicotinamide + 5-Phospho-alpha-D-ribose 1-diphosphate (R01271, EC 2.4.2.12). Catalysed by nicotinamide phosphoribosyltransferase: EHF33_11720.
Nicotinamide D-ribonucleotide => Nicotinamide-beta-riboside. Nicotinamide D-ribonucleotide + H2O <=> Nicotinamide-beta-riboside + Orthophosphate (R02323, EC 3.1.3.5). Catalysed by 5'-nucleotidase: EHF33_06915; 5'/3'-nucleotidase: surE.
Nicotinamide-beta-riboside <=> Nicotinamide. Nicotinamide-beta-riboside + Orthophosphate <=> Nicotinamide + alpha-D-Ribose 1-phosphate (R02294, EC 2.4.2.1). Catalysed by purine-nucleoside phosphorylase: deoD.
Nicotinamide-beta-riboside => Nicotinamide D-ribonucleotide. ATP + Nicotinamide-beta-riboside <=> ADP + Nicotinamide D-ribonucleotide (R02324, EC 2.7.1.22). Catalysed by HTH-type transcriptional regulator, transcriptional repressor of NAD biosynthesis genes: EHF33_11735.
